Organism: Hydrogenovibrio crunogenus. Proteins placed by automatic annotation (unreviewed entries).

Member: tRNA (guanine(46)-N(7))-methyltransferase (EC 2.1.1.33). Genes: trmB (GHNINEIG_00109, A0A4P7NX99)
  guanosine(46) in tRNA + S-adenosyl-L-methionine = N(7)-methylguanosine(46) in tRNA + S-adenosyl-L-homocysteine [RHEA:42708]

Pathway: N(7)-methylguanine-tRNA biosynthesis (trna modification) in Hydrogenovibrio crunogenus.
